EMBL GEMs Streptomyces scabrisporus DSM 41855: Inorganic Ion Transport and Metabolism
Organism: Streptomyces scabrisporus DSM 41855
23 reactions and 17 genes.
The model file names no subsystems; reactions are grouped by the subsystem or pathway that their identifiers have in BiGG, VMH, KEGG or MetaCyc, so a group may be only a fragment of its pathway.

1. Arsenate reductase (ASR), EC 1.20.4.1
   Arsenate + 2 Reduced glutathione => Arsenite + Oxidized glutathione + H2O  (cytosol)
   Genes: WP_020548475.1

2. Cadmium (+2) transport in via permease (no H+) (CD2tpp)
   Cadmium [periplasm] => Cadmium [cytosol]
   Genes: WP_020549958.1

3. Cobalt transport in via permease (no H+) (COBALT2tpp)
   Co2+ [periplasm] => Co2+ [cytosol]
   Genes: WP_020549958.1

4. Glycosyl transferase (ENTERGLCT1)
   Enterochelin + UDPglucose => H+ + UDP + Enterobactin monoglycosylated  (cytosol)

5. Glycosyl transferase (ENTERGLCT2)
   UDPglucose + Enterobactin monoglycosylated => H+ + UDP + Salmochelin-S4  (cytosol)

6. FMNH2-dependent monooxygenase (FDMO), EC 1.14.14.5
   Reduced FMN + Isethionic acid + O2 => FMN + Glycolaldehyde + H+ + H2O + Sulfite  (cytosol)
   Genes: WP_020557345.1

7. FMNH2-dependent monooxygenase (methanesulfonate) (FDMO2), EC 1.14.14.5
   Reduced FMN + Methanesulfonate + O2 => Formaldehyde + FMN + H+ + H2O + Sulfite  (cytosol)
   Genes: WP_020557345.1

8. FMNH2-dependent monooxygenase (ethanesulfonate) (FDMO3)
   Ethanesulfonate + Reduced FMN + O2 => Acetaldehyde + FMN + H+ + H2O + Sulfite  (cytosol)
   Genes: WP_020557345.1

9. FMNH2-dependent monooxygenase (butanesulfonate) (FDMO4), EC 1.14.14.5
   Butanesulfonate + Reduced FMN + O2 => Butanal + FMN + H+ + H2O + Sulfite  (cytosol)
   Genes: WP_020557345.1

10. FMNH2-dependent monooxygenase (sulfoacetate) (FDMO6)
   Reduced FMN + O2 + Sulfoacetate => FMN + Glyoxylate + H+ + H2O + Sulfite  (cytosol)
   Genes: WP_020557345.1

11. Enterochelin transport (secretion periplasm) (FEENTERtex)
   Enterochelin [periplasm] + H+ [periplasm] => H+ [cytosol] + Enterochelin [extracellular space]

12. Ferroxidase (FEROpp), EC 1.16.3.1
   4 Fe2+ + 4 H+ + O2 => 4 Fe3+ + 2 H2O  (periplasm)

13. Magnesium (Mg+2) transport in/out via proton antiport (periplasm) (MG2t3_2pp)
   2 H+ [cytosol] + Magnesium [periplasm] <=> Magnesium [cytosol] + 2 H+ [periplasm]

14. Magnesium (Mg+2) ABC transporter (ubtake, periplasm) (MG2uabcpp), EC 3.6.3.2
   ATP [cytosol] + H2O [cytosol] + Magnesium [periplasm] => ADP [cytosol] + H+ [cytosol] + Magnesium [cytosol] + Phosphate [cytosol]
   Genes: WP_020548910.1

15. Sodium proton antiporter (H:NA is 2) (periplasm) (NAt3_2pp)
   Sodium [cytosol] + 2 H+ [periplasm] => 2 H+ [cytosol] + Sodium [periplasm]
   Genes: WP_020554995.1 or WP_079026890.1

16. Sodium transport out via proton antiport (cytoplasm to periplasm) (NAt3pp)
   Sodium [cytosol] + H+ [periplasm] => H+ [cytosol] + Sodium [periplasm]
   Genes: WP_020553490.1 or WP_026219030.1 or WP_040878018.1 or WP_079026920.1

17. Ammonia reversible transport (periplasm) (NH4tpp)
   Ammonium [periplasm] <=> Ammonium [cytosol]
   Genes: none (spontaneous)

18. O2 transport via diffusion (periplasm) (O2tpp)
   O2 [periplasm] <=> O2 [cytosol]
   Genes: none (spontaneous)

19. Phosphate reversible transport via symport (periplasm) (PIt2rpp)
   H+ [periplasm] + Phosphate [periplasm] <=> H+ [cytosol] + Phosphate [cytosol]
   Genes: WP_020552275.1

20. Phosphate transport via ABC system (uptake, periplasm) (PIuabcpp), EC 3.6.3.27
   ATP [cytosol] + H2O [cytosol] + Phosphate [periplasm] => ADP [cytosol] + H+ [cytosol] + 2 Phosphate [cytosol]
   Genes: WP_020552272.1 and WP_020552273.1 and WP_020554126.1 and WP_020554129.1

21. Salmochelin S4 transport secretion periplasm (SALCHS4tex)
   H+ [periplasm] + Salmochelin-S4 [periplasm] => H+ [cytosol] + Salmochelin-S4 [extracellular space]

22. Potassium transport in via proton symport (periplasm) (Kt2pp)
   H+ [periplasm] + Potassium [periplasm] => H+ [cytosol] + Potassium [cytosol]
   Genes: WP_020554140.1 or WP_020557099.1

23. Potassium transport out via proton antiport (periplasm) (Kt3pp)
   Potassium [cytosol] + H+ [periplasm] => H+ [cytosol] + Potassium [periplasm]
   Genes: WP_026219030.1

Genes: WP_020548475.1, WP_020549958.1, WP_020557345.1, WP_020554140.1, WP_020557099.1, WP_026219030.1, WP_020548910.1, WP_020554995.1, WP_079026890.1, WP_020553490.1, WP_040878018.1, WP_079026920.1, WP_020552275.1, WP_020552272.1, WP_020552273.1, WP_020554126.1, WP_020554129.1